Glycosylphosphatidylinositol-anchor biosynthesis in Chinchilla lanigera

Class: Glycolipid biosynthesis. Proteins placed by automatic annotation (unreviewed entries).

Member: N-acetylglucosaminylphosphatidylinositol deacetylase (EC 3.5.1.89). Genes: PIGL (A0A8C2V8I6)
  a 6-(N-acetyl-alpha-D-glucosaminyl)-1-(1,2-diacyl-sn-glycero-3-phospho)-1D-myo-inositol + H2O = a 6-(alpha-D-glucosaminyl)-1-(1,2-diacyl-sn-glycero-3-phospho)-1D-myo-inositol + acetate [RHEA:11660]
Member: phosphatidylinositol N-acetylglucosaminyltransferase (EC 2.4.1.198). Genes: PIGA (A0A8C2YIL5)
  a 1,2-diacyl-sn-glycero-3-phospho-(1D-myo-inositol) + UDP-N-acetyl-alpha-D-glucosamine = a 6-(N-acetyl-alpha-D-glucosaminyl)-1-(1,2-diacyl-sn-glycero-3-phospho)-1D-myo-inositol + UDP + H(+) [RHEA:14789]
Other members. Genes: ENSCLAG00000000470.1 (A0A8C2UGF5), PIGO (A0A8C2UL59), PIGL (A0A8C2V8V7), PIGC (A0A8C2V9G6), PIGG (A0A8C2VGI3), Pigf (A0A8C2VIP6), PIGW (A0A8C2VJU2), PIGV (A0A8C2VLG0), PIGS (A0A8C2VLQ7), PIGM (A0A8C2WAW9), PIGH (A0A8C2YKC9), PIGK (A0A8C2YM87), PIGN (A0A8C2YP69), ENSCLAG00000015839.1 (A0A8C2YTX7), PIGU (A0A8C2YUD6), LOC102016028 (A0A8C2YV66)
